MapMan bin: Coenzyme metabolism > tetrapyrrol biosynthesis > uroporphyrinogen III formation
Species: Pisum sativum
Database: MapMan bin assignment (PLAZA 5.0)
Identifier: 7.12.2
Parent bin: Coenzyme metabolism > tetrapyrrol biosynthesis
Child terms with annotated genes: Coenzyme metabolism > tetrapyrrol biosynthesis > uroporphyrinogen III formation > porphobilinogen synthase (2); Coenzyme metabolism > tetrapyrrol biosynthesis > uroporphyrinogen III formation > porphobilinogen deaminase (4); Coenzyme metabolism > tetrapyrrol biosynthesis > uroporphyrinogen III formation > uroporphyrinogen III synthase (1)

Coenzyme metabolism > tetrapyrrol biosynthesis > uroporphyrinogen III formation > porphobilinogen synthase (2):
- Psat4g053280
- Psat5g087720

Coenzyme metabolism > tetrapyrrol biosynthesis > uroporphyrinogen III formation > porphobilinogen deaminase (4):
Psat5g025240 Psat5g278360 Psat7g172760 Psat6g163360

Coenzyme metabolism > tetrapyrrol biosynthesis > uroporphyrinogen III formation > uroporphyrinogen III synthase (1):
Psat5g044440
